Fluorobenzoate degradation - Mycobacteroides abscessus subsp. massiliense CCUG 48898 = JCM 15300
KEGG pathway mabl00364
Organism: Mycobacteroides abscessus subsp. massiliense CCUG 48898 = JCM 15300 (Prokaryotes > Bacteria > Actinomycetota > Mycobacteroides)
The steps and any description are KEGG's general ones. This genome's genes are matched to them by orthology.
Class: Metabolism > Xenobiotics biodegradation and metabolism

[Reactions]
- 5-Fluoromuconolactone => 2-Maleylacetate. 5-Fluoromuconolactone + H2O <=> 2-Maleylacetate + Hydrofluoric acid (R08120, EC 3.1.1.45). Catalysed by carboxymethylenebutenolidase: MMASJCM_3630.
- 4-Fluoromuconolactone => 2-Maleylacetate. 4-Fluoromuconolactone + H2O <=> 2-Maleylacetate + Hydrofluoric acid (R08121, EC 3.1.1.45). Catalysed by carboxymethylenebutenolidase: MMASJCM_3630.
